Glutathione metabolism - Arcobacter ellisii
KEGG pathway aell00480
Organism: Arcobacter ellisii (Prokaryotes > Bacteria > Campylobacterota > Arcobacter)
Derived from the reference map by orthology, which does not show that the pathway is active here.
Class: Metabolism > Metabolism of other amino acids

Reactions:
- 5-Oxoproline => L-Glutamate. ATP + 5-Oxoproline + 2 H2O <=> ADP + Orthophosphate + L-Glutamate (R00251, EC 3.5.2.9). Catalysed by 5-oxoprolinase (ATP-hydrolysing) subunit A: AELL_1929.
- Glutathione => Glutathione disulfide. Hydrogen peroxide + 2 Glutathione <=> Glutathione disulfide + 2 H2O (R00274, EC 1.11.1.9). Catalysed by glutathione peroxidase: AELL_0940.
- Cys-Gly => Glycine + L-Cysteine. Cys-Gly + H2O <=> L-Cysteine + Glycine (R00899, EC 3.4.11.1, 3.4.13.-). Catalysed by leucyl aminopeptidase: AELL_0846; dipeptidase D: pepD (AELL_1593).
- R-S-Cysteinylglycine => S-Substituted L-cysteine + Glycine. R-S-Cysteinylglycine + H2O <=> S-Substituted L-cysteine + Glycine (R04951, EC 3.4.11.1, 3.4.13.-). Catalysed by leucyl aminopeptidase: AELL_0846; dipeptidase D: pepD.
- NADP+ => NADPH. Isocitrate + NADP+ <=> 2-Oxoglutarate + CO2 + NADPH + H+ (R00267, EC 1.1.1.42). Catalysed by isocitrate dehydrogenase: icd (AELL_1277).
- Putrescine => Spermidine. S-Adenosylmethioninamine + Putrescine <=> 5'-Methylthioadenosine + Spermidine (R01920, EC 2.5.1.16). Catalysed by spermidine synthase: speE (AELL_0155).
- Cadaverine => Aminopropylcadaverine. S-Adenosylmethioninamine + Cadaverine <=> 5'-Methylthioadenosine + Aminopropylcadaverine (R08359, EC 2.5.1.16). Catalysed by spermidine synthase: speE.
